Glycine, serine and threonine metabolism - Achromobacter veterisilvae
KEGG pathway avh00260
Organism: Achromobacter veterisilvae (Prokaryotes > Bacteria > Betaproteobacteria > Achromobacter)
Genes are placed on KEGG's reference pathway by orthology. The organism may not use every step.
Only part of this genome's gene assignments is listed here.
Class: Metabolism > Amino acid metabolism

Serine is derived from 3-phospho-D-glycerate, an intermediate of glycolysis, and glycine is derived from serine. Threonine is an essential amino acid, which animals cannot synthesize. In bacteria and plants, threonine is derived from aspartate.

Ectoine biosynthesis, aspartate => ectoine (module M00033, complete in this genome):
(1) L-Aspartate => 4-Phospho-L-aspartate. Reaction R00480.
(2) 4-Phospho-L-aspartate => L-Aspartate 4-semialdehyde. L-Aspartate 4-semialdehyde + Orthophosphate + NADP+ <=> 4-Phospho-L-aspartate + NADPH + H+ (R02291, EC 1.2.1.11). Catalysed by aspartate-semialdehyde dehydrogenase: asd (WHX56_15510).
(3) L-Aspartate 4-semialdehyde => L-2,4-Diaminobutanoate. L-Glutamate + L-Aspartate 4-semialdehyde <=> 2-Oxoglutarate + L-2,4-Diaminobutanoate (R06977, EC 2.6.1.76). Catalysed by diaminobutyrate-2-oxoglutarate transaminase: ectB (WHX56_14940).
(4) L-2,4-Diaminobutanoate => N(gamma)-Acetyldiaminobutyrate. L-2,4-Diaminobutanoate + Acetyl-CoA <=> N(gamma)-Acetyldiaminobutyrate + CoA (R06978, EC 2.3.1.178). Catalysed by L-2,4-diaminobutyric acid acetyltransferase: ectA (WHX56_14935).
(5) N(gamma)-Acetyldiaminobutyrate => Ectoine. N(gamma)-Acetyldiaminobutyrate <=> H2O + Ectoine (R06979, EC 4.2.1.108). Catalysed by L-ectoine synthase: WHX56_04830.

Serine biosynthesis, glycerate-3P => serine (module M00020, complete in this genome):
(1) 3-Phospho-D-glycerate <=> 3-Phosphonooxypyruvate. 3-Phospho-D-glycerate + NAD+ <=> 3-Phosphonooxypyruvate + NADH + H+ (R01513, EC 1.1.1.95). Catalysed by D-3-phosphoglycerate dehydrogenase / 2-oxoglutarate reductase: serA (WHX56_07305).
(2) 3-Phosphonooxypyruvate <=> O-Phospho-L-serine. O-Phospho-L-serine + 2-Oxoglutarate <=> 3-Phosphonooxypyruvate + L-Glutamate (R04173, EC 2.6.1.52). Catalysed by phosphoserine aminotransferase: serC (WHX56_12790).
(3) O-Phospho-L-serine => L-Serine. O-Phospho-L-serine + H2O <=> L-Serine + Orthophosphate (R00582, EC 3.1.3.3). Catalysed by phosphoserine phosphatase: serB (WHX56_11655), serB (WHX56_17155), serB (WHX56_20625).

Glycine cleavage system (module M00621, complete in this genome):
(1) Glycine + Lipoylprotein <=> [Protein]-S8-aminomethyldihydrolipoyllysine + CO2 (R03425, EC 1.4.4.2). Catalysed by glycine cleavage system P protein (glycine dehydrogenase): gcvP (WHX56_00060).
(2) [Protein]-S8-aminomethyldihydrolipoyllysine + Tetrahydrofolate <=> Dihydrolipoylprotein + 5,10-Methylenetetrahydrofolate + Ammonia (R04125, EC 2.1.2.10). Catalysed by glycine cleavage system T protein (aminomethyltransferase): gcvT (WHX56_00070).
(3) Dihydrolipoylprotein => Lipoylprotein. Dihydrolipoylprotein + NAD+ <=> Lipoylprotein + NADH + H+ (R03815, EC 1.8.1.4). Catalysed by dihydrolipoyl dehydrogenase: lpdA (WHX56_17345).
(4) From the substrate of step 2: Glycine + Tetrahydrofolate => Ammonia + 5,10-Methylenetetrahydrofolate. Glycine + Tetrahydrofolate + NAD+ <=> 5,10-Methylenetetrahydrofolate + Ammonia + CO2 + NADH + H+ (R01221, EC 1.4.1.27). Catalysed by glycine cleavage system P protein (glycine dehydrogenase): gcvP; dihydrolipoyl dehydrogenase: lpdA; glycine cleavage system T protein (aminomethyltransferase): gcvT; glycine cleavage system H protein: gcvH (WHX56_00065).

Further reactions:
* Glycine <=> L-Serine. 5,10-Methylenetetrahydrofolate + Glycine + H2O <=> Tetrahydrofolate + L-Serine (R00945, EC 2.1.2.1). Catalysed by glycine hydroxymethyltransferase: glyA (WHX56_08225).
* L-Serine => Pyruvate. L-Serine <=> Pyruvate + Ammonia (R00220, EC 4.3.1.19). Catalysed by threonine dehydratase: WHX56_10670.
* Ectoine => 5-Hydroxyectoine. Ectoine + 2-Oxoglutarate + Oxygen <=> 5-Hydroxyectoine + Succinate + CO2 (R08050, EC 1.14.11.55). Catalysed by ectoine hydroxylase: thpD (WHX56_14950).
* Glycine <=> Glyoxylate. Glycine + 2-Oxoglutarate <=> Glyoxylate + L-Glutamate (R00372, EC 2.6.1.44). Catalysed by alanine-glyoxylate transaminase / serine-glyoxylate transaminase / serine-pyruvate transaminase: WHX56_21455.
* L-Threonine => 2-Oxobutanoate. L-Threonine <=> 2-Oxobutanoate + Ammonia (R00996, EC 4.3.1.19). Catalysed by threonine dehydratase: WHX56_10670.
* L-Serine <=> Hydroxypyruvate. L-Serine + Pyruvate <=> Hydroxypyruvate + L-Alanine (R00585, EC 2.6.1.51). Catalysed by alanine-glyoxylate transaminase / serine-glyoxylate transaminase / serine-pyruvate transaminase: WHX56_21455.
* L-Serine <=> Glycine. L-Serine + Glyoxylate <=> Hydroxypyruvate + Glycine (R00588, EC 2.6.1.45). Catalysed by alanine-glyoxylate transaminase / serine-glyoxylate transaminase / serine-pyruvate transaminase: WHX56_21455.
* L-Serine => Phosphatidylserine. CDP-diacylglycerol + L-Serine <=> CMP + Phosphatidylserine (R01800, EC 2.7.8.8). Catalysed by CDP-diacylglycerol---serine O-phosphatidyltransferase: pssA (WHX56_10645).
* L-Serine => L-Tryptophan. L-Serine + Indoleglycerol phosphate <=> L-Tryptophan + D-Glyceraldehyde 3-phosphate + H2O (R02722, EC 4.2.1.20). Catalysed by tryptophan synthase alpha chain: trpA (WHX56_11945), trpA (WHX56_29500).
* 2-Phospho-D-glycerate <=> 3-Phospho-D-glycerate (R01518, EC 5.4.2.11). Catalysed by 2,3-bisphosphoglycerate-dependent phosphoglycerate mutase: gpmA (WHX56_02605).

Modules complete in this genome:
* Serine biosynthesis, glycerate-3P => serine (M00020)
* Ectoine biosynthesis, aspartate => ectoine (M00033)
* Glycine cleavage system (M00621)
